Organism: Bergeyella cardium. Proteins placed by automatic annotation (unreviewed entries).

Sub-pathway: AMP from ADP
Step 1 of 1: adenylate kinase (EC 2.7.4.3). Genes: adk (DBX24_00525, A0A6P1QRT5)
  AMP + ATP = 2 ADP [RHEA:12973]

Sub-pathway: AMP from adenine
Step 1 of 1: adenine phosphoribosyltransferase (EC 2.4.2.7). Genes: apt (DBX24_02850, A0A6P1QUQ6)
  AMP + diphosphate = 5-phospho-alpha-D-ribose 1-diphosphate + adenine [RHEA:16609]

Pathway: AMP biosynthesis via salvage pathway (purine metabolism) in Bergeyella cardium.
